Organism: Neodrepanis coruscans. Proteins placed by automatic annotation (unreviewed entries).

Sub-pathway: orotate from (S)-dihydroorotate (quinone route)
Step 1 of 1: dihydroorotate dehydrogenase (quinone) (EC 1.3.5.2). Genes: Dhodh (NEOCOR_R05009, A0A7L2RZM5)
  (S)-dihydroorotate + a quinone = orotate + a quinol [RHEA:30187]

Sub-pathway: UMP from orotate
Step 2 of 2: orotidine-5'-phosphate decarboxylase (EC 4.1.1.23); orotate phosphoribosyltransferase (EC 2.4.2.10). Genes: Umps (NEOCOR_R07934, A0A7L2RSE9)
  orotidine 5'-phosphate + H(+) = UMP + CO2 [RHEA:11596]
  orotidine 5'-phosphate + diphosphate = orotate + 5-phospho-alpha-D-ribose 1-diphosphate [RHEA:10380]

Pathway: UMP biosynthesis via de novo pathway (pyrimidine metabolism) in Neodrepanis coruscans.
